Clusters of the STRING functional association network
Organism: Glycine max
Each line gives the genes, then the name.

LOC100789882, A0A0R0GJL2, A0A0R0IAX1, I1JB48_SOYBN, I1JW76_SOYBN, I1K1C8_SOYBN, I1KDA1_SOYBN, I1KIM3_SOYBN, FAD5.2, I1KY46_SOYBN, I1KY47_SOYBN, I1KY49_SOYBN, I1KY50_SOYBN, I1L780_SOYBN, GLYMA_U000100, I1L7C8_SOYBN, I1L924_SOYBN, I1LC39_SOYBN, I1LJ26_SOYBN, I1LLQ4_SOYBN, I1M2W4_SOYBN, I1MHE0_SOYBN, I1MIW5_SOYBN, I1ML04_SOYBN, I1MNP8_SOYBN, I1MUD9_SOYBN, I1MUT7_SOYBN, I1MUT8_SOYBN, I1N0U0_SOYBN, I1N0U1_SOYBN, I1N0U6_SOYBN, I1N0U7_SOYBN, I1NGG7_SOYBN, I1NGG8_SOYBN, I1NHQ0_SOYBN, I1NIB0_SOYBN, K7KI96_SOYBN, K7KNT2_SOYBN, K7KTA0_SOYBN, K7LGB1_SOYBN, K7LKI8_SOYBN, K7LLZ5_SOYBN, K7MFR5_SOYBN, K7MGC8_SOYBN, K7MU15_SOYBN -> Mixed, incl. Mechanosensitive ion channel MscS-like, plants/fungi, and Stilbenoid, diarylheptanoid and gingerol biosynthesis
I1KIM3_SOYBN, I1KY46_SOYBN, I1KY47_SOYBN, I1KY49_SOYBN, I1L924_SOYBN, I1LJ26_SOYBN, I1LLQ4_SOYBN, I1M2W4_SOYBN, I1MIW5_SOYBN, I1ML04_SOYBN, I1MNP8_SOYBN, I1MUT7_SOYBN, I1MUT8_SOYBN, I1N0U0_SOYBN, I1N0U1_SOYBN, I1N0U6_SOYBN, I1N0U7_SOYBN, I1NGG7_SOYBN, I1NGG8_SOYBN, I1NHQ0_SOYBN, K7LGB1_SOYBN, K7LKI8_SOYBN, K7MU15_SOYBN -> Stilbenoid, diarylheptanoid and gingerol biosynthesis, and Toxin biosynthetic process
I1KY46_SOYBN, I1KY47_SOYBN, I1KY49_SOYBN, I1LJ26_SOYBN, I1LLQ4_SOYBN, I1M2W4_SOYBN, I1ML04_SOYBN, I1MNP8_SOYBN, I1MUT7_SOYBN, I1MUT8_SOYBN, I1N0U0_SOYBN, I1N0U6_SOYBN, I1N0U7_SOYBN, I1NHQ0_SOYBN, K7LGB1_SOYBN, K7LKI8_SOYBN, K7MU15_SOYBN -> Stilbenoid, diarylheptanoid and gingerol biosynthesis, and Phytoalexin biosynthetic process
I1KY46_SOYBN, I1KY47_SOYBN, I1LJ26_SOYBN, I1LLQ4_SOYBN, I1M2W4_SOYBN, I1ML04_SOYBN, I1MUT7_SOYBN, I1N0U0_SOYBN, I1N0U6_SOYBN, I1NHQ0_SOYBN, K7LGB1_SOYBN -> Stilbenoid, diarylheptanoid and gingerol biosynthesis, and Phytoalexin biosynthetic process
I1KY47_SOYBN, I1ML04_SOYBN, I1MUT7_SOYBN, I1N0U6_SOYBN, K7LGB1_SOYBN -> Sesquiterpene metabolic process, and Stilbenoid, diarylheptanoid and gingerol biosynthesis
LOC100789882, A0A0R0IAX1, I1JB48_SOYBN, I1JW76_SOYBN, I1K1C8_SOYBN, I1KDA1_SOYBN, I1L7C8_SOYBN, I1LC39_SOYBN, I1MHE0_SOYBN, I1NIB0_SOYBN, K7KI96_SOYBN, K7KTA0_SOYBN, K7LLZ5_SOYBN, K7MFR5_SOYBN, K7MGC8_SOYBN -> Mechanosensitive ion channel MscS-like, plants/fungi, and Fatty acid elongase activity
A0A0R0IAX1, I1JB48_SOYBN, I1L7C8_SOYBN, I1LC39_SOYBN, I1MHE0_SOYBN, I1NIB0_SOYBN, K7KI96_SOYBN, K7KTA0_SOYBN -> Mechanosensitive ion channel MscS-like, plants/fungi, and Fatty acid elongase activity
LOC100789882, I1JW76_SOYBN, I1K1C8_SOYBN, I1KDA1_SOYBN, K7LLZ5_SOYBN, K7MFR5_SOYBN, K7MGC8_SOYBN -> Mechanosensitive ion channel MscS-like, plants/fungi, and Very-long-chain 3-ketoacyl-CoA synthase activity
A0A0R0EME4, LOC100798295, A0A0R0FB43, A0A0R0G7R5, A0A0R0GFL0, A0A0R0IRM4, A0A0R0K566, LOC100808002, LOC100789402, C6T2H1_SOYBN, I1JQM5_SOYBN, I1KA62_SOYBN, I1KKL5_SOYBN, I1LD68_SOYBN, I1LFD8_SOYBN, I1MSK5_SOYBN, K7KM88_SOYBN, K7LQI4_SOYBN, K7LTN2_SOYBN, K7MLV2_SOYBN, K7N0K1_SOYBN -> Mixed, incl. Metabolism of amine-derived hormones, and O-methyltransferase
A0A0R0FB43, A0A0R0G7R5, A0A0R0IRM4, A0A0R0K566, LOC100789402, I1JQM5_SOYBN, I1LD68_SOYBN, I1LFD8_SOYBN, I1MSK5_SOYBN, K7LQI4_SOYBN, K7LTN2_SOYBN, K7MLV2_SOYBN, K7N0K1_SOYBN -> Mixed, incl. O-methyltransferase, and Caffeate O-methyltransferase activity
A0A0R0FB43, A0A0R0G7R5, A0A0R0K566, LOC100789402, I1JQM5_SOYBN, K7LQI4_SOYBN, K7LTN2_SOYBN -> Mixed, incl. O-methyltransferase, and Caffeate O-methyltransferase activity
A0A0R0IRM4, I1LD68_SOYBN, I1LFD8_SOYBN, I1MSK5_SOYBN, K7MLV2_SOYBN -> Mixed, incl. Lysophospholipase activity, and O-methyltransferase
LOC100804892, LOC100776019, LOC100793973, LOC100806165, LOC100804126, LOC106794104, A0A0R0IU25, A0A0R0JSG7, LOC100817540, A0A0R0KM12, LOC100810392, LOC100804620, LOC100791275, LOC100789642, C6TCA1_SOYBN, C6TL64_SOYBN, I1J8Y3_SOYBN, I1J9L0_SOYBN, I1JEN9_SOYBN, I1JEX2_SOYBN, I1JHK0_SOYBN, I1JIB0_SOYBN, I1JKU9_SOYBN, I1JKV2_SOYBN, I1JY99_SOYBN, I1K2X6_SOYBN, I1K2X7_SOYBN, I1K5U0_SOYBN, I1KDT9_SOYBN, I1KDU0_SOYBN, I1KEL7_SOYBN, I1KIS2_SOYBN, I1KMN7_SOYBN, I1KRB5_SOYBN, I1KRB6_SOYBN, I1KUG0_SOYBN, I1L0H6_SOYBN, I1L1B0_SOYBN, I1L2L1_SOYBN, I1L4H0_SOYBN, I1L4H1_SOYBN, I1L776_SOYBN, I1LC19_SOYBN, I1LCN0_SOYBN, I1LWF0_SOYBN, I1M7N1_SOYBN, I1MC17_SOYBN, I1ME21_SOYBN, I1MG66_SOYBN, I1MP39_SOYBN, I1MRT6_SOYBN, I1MVN5_SOYBN, I1N5X2_SOYBN, I1NCY1_SOYBN, I1NH45_SOYBN, I1NHR7_SOYBN, I1NID0_SOYBN, K7L5I0_SOYBN, K7LND6_SOYBN, K7N160_SOYBN -> Phenylpropanoid biosynthesis
LOC100804892, LOC100776019, LOC100793973, LOC100806165, LOC100804126, LOC106794104, A0A0R0JSG7, LOC100817540, A0A0R0KM12, LOC100810392, LOC100804620, LOC100791275, LOC100789642, C6TCA1_SOYBN, C6TL64_SOYBN, I1J8Y3_SOYBN, I1J9L0_SOYBN, I1JEN9_SOYBN, I1JEX2_SOYBN, I1JHK0_SOYBN, I1JIB0_SOYBN, I1JKU9_SOYBN, I1JKV2_SOYBN, I1JY99_SOYBN, I1K2X6_SOYBN, I1K2X7_SOYBN, I1K5U0_SOYBN, I1KDT9_SOYBN, I1KDU0_SOYBN, I1KEL7_SOYBN, I1KIS2_SOYBN, I1KMN7_SOYBN, I1KRB5_SOYBN, I1KRB6_SOYBN, I1KUG0_SOYBN, I1L0H6_SOYBN, I1L1B0_SOYBN, I1L2L1_SOYBN, I1L4H0_SOYBN, I1L4H1_SOYBN, I1L776_SOYBN, I1LC19_SOYBN, I1M7N1_SOYBN, I1MC17_SOYBN, I1ME21_SOYBN, I1MG66_SOYBN, I1MP39_SOYBN, I1MRT6_SOYBN, I1MVN5_SOYBN, I1NCY1_SOYBN, I1NH45_SOYBN, I1NID0_SOYBN, K7L5I0_SOYBN, K7LND6_SOYBN, K7N160_SOYBN -> Phenylpropanoid biosynthesis
LOC100804892, LOC100776019, LOC100806165, LOC100804126, LOC106794104, LOC100817540, A0A0R0KM12, LOC100804620, LOC100791275, LOC100789642, C6TCA1_SOYBN, C6TL64_SOYBN, I1J8Y3_SOYBN, I1J9L0_SOYBN, I1JEN9_SOYBN, I1JEX2_SOYBN, I1JHK0_SOYBN, I1JIB0_SOYBN, I1JKU9_SOYBN, I1JKV2_SOYBN, I1JY99_SOYBN, I1K2X6_SOYBN, I1K2X7_SOYBN, I1K5U0_SOYBN, I1KDT9_SOYBN, I1KDU0_SOYBN, I1KIS2_SOYBN, I1KMN7_SOYBN, I1KRB5_SOYBN, I1KRB6_SOYBN, I1KUG0_SOYBN, I1L0H6_SOYBN, I1L1B0_SOYBN, I1L2L1_SOYBN, I1L4H0_SOYBN, I1L4H1_SOYBN, I1L776_SOYBN, I1LC19_SOYBN, I1M7N1_SOYBN, I1MC17_SOYBN, I1ME21_SOYBN, I1MG66_SOYBN, I1MP39_SOYBN, I1MRT6_SOYBN, I1NCY1_SOYBN, I1NH45_SOYBN, I1NID0_SOYBN, K7L5I0_SOYBN, K7LND6_SOYBN, K7N160_SOYBN -> Phenylpropanoid biosynthesis
LOC100804892, LOC100776019, LOC100806165, LOC100804126, LOC106794104, LOC100817540, A0A0R0KM12, LOC100804620, LOC100791275, C6TCA1_SOYBN, C6TL64_SOYBN, I1J8Y3_SOYBN, I1J9L0_SOYBN, I1JEN9_SOYBN, I1JEX2_SOYBN, I1JKU9_SOYBN, I1JKV2_SOYBN, I1K2X6_SOYBN, I1K2X7_SOYBN, I1K5U0_SOYBN, I1KDT9_SOYBN, I1KDU0_SOYBN, I1KIS2_SOYBN, I1KMN7_SOYBN, I1KRB5_SOYBN, I1KRB6_SOYBN, I1KUG0_SOYBN, I1L0H6_SOYBN, I1L1B0_SOYBN, I1L2L1_SOYBN, I1L4H0_SOYBN, I1L4H1_SOYBN, I1L776_SOYBN, I1LC19_SOYBN, I1M7N1_SOYBN, I1MC17_SOYBN, I1ME21_SOYBN, I1MG66_SOYBN, I1MP39_SOYBN, I1MRT6_SOYBN, I1NCY1_SOYBN, I1NID0_SOYBN, K7L5I0_SOYBN, K7LND6_SOYBN, K7N160_SOYBN -> Phenylpropanoid biosynthesis
LOC100804892, LOC100776019, LOC100806165, LOC106794104, LOC100817540, A0A0R0KM12, LOC100804620, C6TCA1_SOYBN, C6TL64_SOYBN, I1J8Y3_SOYBN, I1J9L0_SOYBN, I1JEN9_SOYBN, I1JKU9_SOYBN, I1JKV2_SOYBN, I1K2X6_SOYBN, I1K2X7_SOYBN, I1K5U0_SOYBN, I1KDT9_SOYBN, I1KDU0_SOYBN, I1KIS2_SOYBN, I1KMN7_SOYBN, I1KRB5_SOYBN, I1KRB6_SOYBN, I1KUG0_SOYBN, I1L0H6_SOYBN, I1L1B0_SOYBN, I1L2L1_SOYBN, I1L4H0_SOYBN, I1L4H1_SOYBN, I1L776_SOYBN, I1LC19_SOYBN, I1MC17_SOYBN, I1ME21_SOYBN, I1MG66_SOYBN, I1MRT6_SOYBN, I1NCY1_SOYBN, I1NID0_SOYBN, K7L5I0_SOYBN, K7LND6_SOYBN, K7N160_SOYBN -> Phenylpropanoid biosynthesis
LOC100804892, LOC100776019, LOC100806165, LOC106794104, LOC100817540, A0A0R0KM12, LOC100804620, C6TCA1_SOYBN, I1J8Y3_SOYBN, I1JKU9_SOYBN, I1JKV2_SOYBN, I1K2X6_SOYBN, I1K2X7_SOYBN, I1K5U0_SOYBN, I1KDT9_SOYBN, I1KDU0_SOYBN, I1KIS2_SOYBN, I1KMN7_SOYBN, I1KRB5_SOYBN, I1KRB6_SOYBN, I1KUG0_SOYBN, I1L1B0_SOYBN, I1L2L1_SOYBN, I1L4H0_SOYBN, I1L4H1_SOYBN, I1L776_SOYBN, I1LC19_SOYBN, I1MC17_SOYBN, I1ME21_SOYBN, I1MG66_SOYBN, I1MRT6_SOYBN, I1NCY1_SOYBN, I1NID0_SOYBN, K7L5I0_SOYBN, K7LND6_SOYBN -> Phenylpropanoid biosynthesis
LOC100804892, LOC100776019, LOC100806165, LOC106794104, LOC100817540, A0A0R0KM12, I1J8Y3_SOYBN, I1JKU9_SOYBN, I1JKV2_SOYBN, I1K2X6_SOYBN, I1K5U0_SOYBN, I1KDT9_SOYBN, I1KDU0_SOYBN, I1KIS2_SOYBN, I1KMN7_SOYBN, I1KRB5_SOYBN, I1KRB6_SOYBN, I1KUG0_SOYBN, I1L2L1_SOYBN, I1L4H0_SOYBN, I1L4H1_SOYBN, I1L776_SOYBN, I1MC17_SOYBN, I1ME21_SOYBN, I1MG66_SOYBN, I1MRT6_SOYBN, I1NCY1_SOYBN, I1NID0_SOYBN, K7LND6_SOYBN -> Cinnamyl alcohol dehydrogenase-like, and Phenylpropanoid biosynthesis
LOC100804892, LOC100806165, LOC106794104, LOC100817540, A0A0R0KM12, I1J8Y3_SOYBN, I1JKU9_SOYBN, I1JKV2_SOYBN, I1K2X6_SOYBN, I1K5U0_SOYBN, I1KDT9_SOYBN, I1KDU0_SOYBN, I1KIS2_SOYBN, I1KRB5_SOYBN, I1KRB6_SOYBN, I1KUG0_SOYBN, I1L2L1_SOYBN, I1L4H0_SOYBN, I1L4H1_SOYBN, I1L776_SOYBN, I1MC17_SOYBN, I1ME21_SOYBN, I1MRT6_SOYBN, I1NCY1_SOYBN -> Mixed, incl. Cinnamyl alcohol dehydrogenase-like, and Aldehyde dehydrogenase, glutamic acid active site
LOC100804892, LOC106794104, A0A0R0KM12, I1JKU9_SOYBN, I1JKV2_SOYBN, I1K2X6_SOYBN, I1K5U0_SOYBN, I1KDT9_SOYBN, I1KDU0_SOYBN, I1KIS2_SOYBN, I1KRB5_SOYBN, I1KUG0_SOYBN, I1L4H0_SOYBN, I1L4H1_SOYBN, I1L776_SOYBN, I1MC17_SOYBN, I1ME21_SOYBN, I1MRT6_SOYBN, I1NCY1_SOYBN -> Mixed, incl. Cinnamyl alcohol dehydrogenase-like, and Aldehyde dehydrogenase, glutamic acid active site
LOC106794104, A0A0R0KM12, I1JKU9_SOYBN, I1K2X6_SOYBN, I1KDU0_SOYBN, I1KIS2_SOYBN, I1KUG0_SOYBN, I1L4H0_SOYBN, I1L4H1_SOYBN, I1L776_SOYBN, I1MC17_SOYBN, I1ME21_SOYBN, I1NCY1_SOYBN -> Mixed, incl. Sinapyl alcohol dehydrogenase activity, and Aldehyde dehydrogenase, cysteine active site
I1KDU0_SOYBN, I1KUG0_SOYBN, I1L4H0_SOYBN, I1ME21_SOYBN, I1NCY1_SOYBN -> Mixed, incl. Sinapyl alcohol dehydrogenase activity, and Aldehyde dehydrogenase, cysteine active site
C6T148_SOYBN, C6T2T4_SOYBN, C6TN19_SOYBN, I1JTF4_SOYBN, I1LKP2_SOYBN, I1LRI7_SOYBN, I1LTD1_SOYBN, I1MJW1_SOYBN, I1ML54_SOYBN, K7K0V4_SOYBN -> Endoplasmic reticulum calcium ion homeostasis, and Nicalin
C6T148_SOYBN, C6TN19_SOYBN, I1LKP2_SOYBN, I1LTD1_SOYBN, K7K0V4_SOYBN -> Endoplasmic reticulum calcium ion homeostasis, and Nicalin
LOC547872, A0A0R0HAN2, LOC100777558, LOC547871, I1J7M3_SOYBN, I1JAM0_SOYBN, I1JK89_SOYBN, I1JL04_SOYBN, I1KFB0_SOYBN, I1L7A3_SOYBN, I1LDE1_SOYBN, I1LU76_SOYBN, I1LYQ3_SOYBN, I1NFH1_SOYBN, Ep -> Mixed, incl. 4-coumarate-CoA ligase activity, and Thioesterase-like superfamily
LOC547872, A0A0R0HAN2, LOC100777558, I1JAM0_SOYBN, I1JL04_SOYBN, I1KFB0_SOYBN, I1LDE1_SOYBN, I1LU76_SOYBN, I1NFH1_SOYBN, Ep -> Mixed, incl. 4-coumarate-CoA ligase activity, and Cinnamyl alcohol dehydrogenase-like
LOC547872, LOC100777558, I1JAM0_SOYBN, I1JL04_SOYBN, I1NFH1_SOYBN -> Mixed, incl. 4-coumarate-CoA ligase activity, and Cinnamyl alcohol dehydrogenase-like
A0A0R0ESX9, A0A0R0LCA3, C6TH77_SOYBN, C6THF9_SOYBN, K7MRT4_SOYBN, K7MXN3_SOYBN -> L-ascorbate peroxidase activity, and Peroxidases heam-ligand binding site
LOC100799516, C6T5Q3_SOYBN, C6TKE9_SOYBN, I1JAE0_SOYBN, I1L3F9_SOYBN, I1MQ42_SOYBN -> Abscission, and Peroxidases heam-ligand binding site
A0A0R0IFV5, I1M2U5_SOYBN, I1NC40_SOYBN, K7L0K3_SOYBN, GMHSF-20, K7M7P5_SOYBN -> Mixed, incl. Nicotinate metabolic process, and SDH, C-terminal
A0A0R0EDG9, A0A0R0F8R8, LOC106796370, A0A0R0G089, A0A0R0GB80, A0A0R0GWB4, A0A0R0H1G5, A0A0R0H5M7, A0A0R0H5X1, A0A0R0HUC4, LOC100787267, A0A0R0KE81, C6T7N0_SOYBN, I1J8R8_SOYBN, I1JBH5_SOYBN, I1JCM6_SOYBN, I1K7T4_SOYBN, FG3-2, I1KL64_SOYBN, I1KYN2_SOYBN, FG2, I1LS93_SOYBN, I1LSK3_SOYBN, I1LUP8_SOYBN, I1LUS6_SOYBN, I1LVT7_SOYBN, I1LYE7_SOYBN, I1M2K7_SOYBN, I1M3J8_SOYBN, I1M3J9_SOYBN, I1MRZ8_SOYBN, I1N0C6_SOYBN, Fg1, K7KGD6_SOYBN, K7LJE8_SOYBN, K7LNR7_SOYBN, K7MH58_SOYBN, K7N4B7_SOYBN, CYP82E13 -> Mixed, incl. Flavone and flavonol biosynthesis, and SAM dependent carboxyl methyltransferase
A0A0R0EDG9, A0A0R0F8R8, A0A0R0GB80, A0A0R0GWB4, A0A0R0H1G5, A0A0R0H5M7, A0A0R0H5X1, A0A0R0HUC4, LOC100787267, A0A0R0KE81, C6T7N0_SOYBN, I1JBH5_SOYBN, I1K7T4_SOYBN, FG3-2, I1KL64_SOYBN, I1KYN2_SOYBN, FG2, I1LS93_SOYBN, I1LSK3_SOYBN, I1LUP8_SOYBN, I1LUS6_SOYBN, I1LVT7_SOYBN, I1LYE7_SOYBN, I1M2K7_SOYBN, I1M3J8_SOYBN, I1M3J9_SOYBN, I1MRZ8_SOYBN, I1N0C6_SOYBN, Fg1, K7KGD6_SOYBN, K7LJE8_SOYBN, K7LNR7_SOYBN, K7N4B7_SOYBN, CYP82E13 -> Mixed, incl. Flavone and flavonol biosynthesis, and Flavonol metabolic process
A0A0R0F8R8, A0A0R0GWB4, A0A0R0H1G5, A0A0R0H5M7, LOC100787267, C6T7N0_SOYBN, I1JBH5_SOYBN, I1K7T4_SOYBN, FG3-2, I1KL64_SOYBN, I1KYN2_SOYBN, FG2, I1LS93_SOYBN, I1LSK3_SOYBN, I1LUP8_SOYBN, I1LUS6_SOYBN, I1LVT7_SOYBN, I1LYE7_SOYBN, I1M2K7_SOYBN, I1M3J8_SOYBN, I1M3J9_SOYBN, I1MRZ8_SOYBN, I1N0C6_SOYBN, Fg1, K7KGD6_SOYBN, K7LJE8_SOYBN, K7N4B7_SOYBN, CYP82E13 -> Mixed, incl. Flavone and flavonol biosynthesis, and Flavonol metabolic process
A0A0R0F8R8, A0A0R0GWB4, A0A0R0H5M7, LOC100787267, C6T7N0_SOYBN, I1JBH5_SOYBN, I1K7T4_SOYBN, I1KL64_SOYBN, I1KYN2_SOYBN, I1LUS6_SOYBN, I1LYE7_SOYBN, I1MRZ8_SOYBN, K7KGD6_SOYBN, K7LJE8_SOYBN, K7N4B7_SOYBN -> Mixed, incl. Flavonol metabolic process, and NAD-dependent epimerase/dehydratase
A0A0R0F8R8, LOC100787267, C6T7N0_SOYBN, I1JBH5_SOYBN, I1KYN2_SOYBN, I1LUS6_SOYBN, K7KGD6_SOYBN -> Mixed, incl. Flavonol metabolic process, and Flavone and flavonol biosynthesis
A0A0R0GWB4, A0A0R0H5M7, I1K7T4_SOYBN, I1LYE7_SOYBN, I1MRZ8_SOYBN, K7LJE8_SOYBN -> Mixed, incl. Vesicle uncoating, and 3-beta hydroxysteroid dehydrogenase/isomerase family
FG3-2, FG2, I1LUP8_SOYBN, I1M3J9_SOYBN, Fg1 -> Flavone and flavonol biosynthesis
A0A0R0EDG9, A0A0R0GB80, A0A0R0H5X1, A0A0R0HUC4, A0A0R0KE81 -> Cytochrome P450
A0A0R0FAE6, LOC100799704, A0A0R0HY97, I1MVB9_SOYBN, K7N028_SOYBN -> Transferase family
